RNA biosynthesis > RNA polymerase II-dependent transcription > transcription co-activation > TFIId complex
Lolium perenne, MapMan bin assignment (PLAZA 5.0)

Identifier: 15.3.4.2
Parent bin: RNA biosynthesis > RNA polymerase II-dependent transcription > transcription co-activation
Child terms with annotated genes: RNA biosynthesis > RNA polymerase II-dependent transcription > transcription co-activation > TFIId complex > TATA-box-binding component (3); RNA biosynthesis > RNA polymerase II-dependent transcription > transcription co-activation > TFIId complex > component TAF15 (1); RNA biosynthesis > RNA polymerase II-dependent transcription > transcription co-activation > TFIId complex > component HAF/TAF1 (1); RNA biosynthesis > RNA polymerase II-dependent transcription > transcription co-activation > TFIId complex > component TAF2 (1); RNA biosynthesis > RNA polymerase II-dependent transcription > transcription co-activation > TFIId complex > component TAF4 (2); RNA biosynthesis > RNA polymerase II-dependent transcription > transcription co-activation > TFIId complex > component TAF7 (2); RNA biosynthesis > RNA polymerase II-dependent transcription > transcription co-activation > TFIId complex > component TAF8 (1); RNA biosynthesis > RNA polymerase II-dependent transcription > transcription co-activation > TFIId complex > component TAF11 (1); RNA biosynthesis > RNA polymerase II-dependent transcription > transcription co-activation > TFIId complex > component SPT3/TAF13 (1); RNA biosynthesis > RNA polymerase II-dependent transcription > transcription co-activation > TFIId complex > component TAF14 (1)

RNA biosynthesis > RNA polymerase II-dependent transcription > transcription co-activation > TFIId complex > TATA-box-binding component (3):
- V3.Lp_chr5_0G2922
- V3.Lp_chr5_0G2924
- V3.Lp_chr4_0G8582

RNA biosynthesis > RNA polymerase II-dependent transcription > transcription co-activation > TFIId complex > component TAF15 (1):
- V3.Lp_chr5_0G18112

RNA biosynthesis > RNA polymerase II-dependent transcription > transcription co-activation > TFIId complex > component HAF/TAF1 (1):
- V3.Lp_chr7_0.1G12030

RNA biosynthesis > RNA polymerase II-dependent transcription > transcription co-activation > TFIId complex > component TAF2 (1):
V3.Lp_chr5_0G12642

RNA biosynthesis > RNA polymerase II-dependent transcription > transcription co-activation > TFIId complex > component TAF4 (2):
V3.Lp_chr2_0G3104 V3.Lp_chr4_0G17250

RNA biosynthesis > RNA polymerase II-dependent transcription > transcription co-activation > TFIId complex > component TAF7 (2):
V3.Lp_chr3_0G13906, V3.Lp_chr3_0G13912

RNA biosynthesis > RNA polymerase II-dependent transcription > transcription co-activation > TFIId complex > component TAF8 (1):
- V3.Lp_chr5_0G3484

RNA biosynthesis > RNA polymerase II-dependent transcription > transcription co-activation > TFIId complex > component TAF11 (1):
V3.Lp_chr3_0G14812

RNA biosynthesis > RNA polymerase II-dependent transcription > transcription co-activation > TFIId complex > component SPT3/TAF13 (1):
- V3.Lp_chr3_0G11432

RNA biosynthesis > RNA polymerase II-dependent transcription > transcription co-activation > TFIId complex > component TAF14 (1):
- V3.Lp_chr7_0.1G712
